Protein modification (part 1 of 2)
Eucalyptus grandis, MapMan bin assignment (PLAZA 5.0)

Identifier: 18
Child terms with annotated genes: Protein modification > glycosylation (81); Protein modification > methylation (6); Protein modification > targeting peptide maturation (43); Protein modification > cysteine disulfide formation (15); Protein modification > protein folding (46); Protein modification > acetylation (11); Protein modification > lipidation (34); Protein modification > phosphorylation (1629); Protein modification > ADP-ribosylation (4); Protein modification > tyrosine sulfation (1); Protein modification > S-nitrosylation (5); Protein modification > S-glutathionylation (25); Protein modification > hydroxylation (11)

Protein modification > glycosylation (81):
- Eucgr.C00102
- Eucgr.F02598
- Eucgr.G01712
- Eucgr.I01249
- Eucgr.J01916
- Eucgr.L00583
- Eucgr.L00584
- LOC104414899 (O-fucosyltransferase 23)
- LOC104415539 (UDP-N-acetylglucosamine transferase subunit ALG13 homolog)
- LOC104415914 (alpha-1,3-mannosyl-glycoprotein 2-beta-N-acetylglucosaminyltransferase)
- LOC104418062 (probable glucan 1,3-alpha-glucosidase)
- LOC104418734 (glycoprotein 3-alpha-L-fucosyltransferase A)
- LOC104418818 (arabinosyltransferase RRA2)
- LOC104418819 (arabinosyltransferase RRA3)
- LOC104421466 (hydroxyproline O-arabinosyltransferase PLENTY)
- LOC104421864 (hydroxyproline O-arabinosyltransferase 3)
- LOC104422269 (glucosidase 2 subunit beta)
- LOC104422391 (cis-prenyltransferase 4, chloroplastic)
- LOC104422581 (alpha-mannosidase 2)
- LOC104423661 (UDP-glycosyltransferase 13)
- LOC104424462 (hydroxyproline O-galactosyltransferase HPGT1)
- LOC104425874 (dolichyl-diphosphooligosaccharide--protein glycosyltransferase subunit STT3B)
- LOC104426048 (probable UDP-N-acetylglucosamine--peptide N-acetylglucosaminyltransferase SPINDLY)
- LOC104426225 (beta-hexosaminidase 2)
- LOC104426226 (beta-hexosaminidase 2)
- LOC104426323 (hydroxyproline O-galactosyltransferase GALT6)
- LOC104426472 (dol-P-Glc:Glc(2)Man(9)GlcNAc(2)-PP-Dol alpha-1,2-glucosyltransferase)
- LOC104426479 (dolichyl-diphosphooligosaccharide--protein glycosyltransferase subunit 4A)
- LOC104426567 (dolichyl-diphosphooligosaccharide--protein glycosyltransferase subunit 2)
- LOC104426597 (dolichol-phosphate mannose synthase subunit 3)
- LOC104428625 (alpha-1,3-mannosyl-glycoprotein 2-beta-N-acetylglucosaminyltransferase)
- LOC104428688 (probable UDP-N-acetylglucosamine--peptide N-acetylglucosaminyltransferase SEC)
- LOC104429620 (beta-hexosaminidase 1)
- LOC104432906 (dolichol kinase EVAN)
- LOC104433447 (beta-1,3-galactosyltransferase GALT1)
- LOC104433660 (mannosyl-oligosaccharide glucosidase GCS1)
- LOC104433757 (glucosidase 2 subunit beta)
- LOC104436577 (dolichyl-diphosphooligosaccharide--protein glycosyltransferase subunit STT3A)
- LOC104437007 (hypothetical protein)
- LOC104437012 (hydroxyproline O-galactosyltransferase HPGT3)
- LOC104442039 (dolichol-phosphate mannose synthase subunit 2)
- LOC104442902 (UDP-glycosyltransferase 13)
- LOC104444098 (dolichol-phosphate mannose synthase subunit 3)
- LOC104444183 (hypothetical protein)
- LOC104444420 (dol-P-Man:Man(7)GlcNAc(2)-PP-Dol alpha-1,6-mannosyltransferase)
- LOC104444500 (probable dolichyl pyrophosphate Glc1Man9GlcNAc2 alpha-1,3-glucosyltransferase)
- LOC104444570 (UDP-N-acetylglucosamine--dolichyl-phosphate N-acetylglucosaminephosphotransferase)
- LOC104444823 (UDP-N-acetylglucosamine transferase subunit ALG14)
- LOC104444869 (hydroxyproline O-galactosyltransferase GALT2)
- LOC104445237 (UDP-glycosyltransferase 13)
- LOC104445238 (UDP-glycosyltransferase 13)
- LOC104445743 (probable dolichyl-diphosphooligosaccharide--protein glycosyltransferase subunit 3B)
- LOC104447177 (UDP-glycosyltransferase 13)
- LOC104447179 (UDP-glycosyltransferase 13)
- LOC104447180 (UDP-glycosyltransferase 13)
- LOC104447181 (UDP-glycosyltransferase 13)
- LOC104448163 (beta-1,2-xylosyltransferase)
- LOC104448532 (dol-P-Man:Man(6)GlcNAc(2)-PP-Dol alpha-1,2-mannosyltransferase)
- LOC104448547 (alpha-1,3/1,6-mannosyltransferase ALG2)
- LOC104448639 (UDP-glycosyltransferase TURAN)
- LOC104448737 (arabinosyltransferase RRA3)
- LOC104448921 (dolichol-phosphate mannosyltransferase subunit 1)
- LOC104448949 (dolichyl-diphosphooligosaccharide--protein glycosyltransferase subunit 1A)
- LOC104449421 (probable dolichyl pyrophosphate Man9GlcNAc2 alpha-1,3-glucosyltransferase)
- LOC104449507 (alpha-(1,4)-fucosyltransferase)
- LOC104450279 (beta-1,2-xylosyltransferase)
- LOC104450496 (dehydrodolichyl diphosphate synthase complex subunit nus1)
- LOC104450497 (dehydrodolichyl diphosphate synthase complex subunit NUS1)
- LOC104450686 (mannosyl-oligosaccharide 1,2-alpha-mannosidase MNS1)
- LOC104453389 (polyprenol reductase 2)
- LOC104453501 (dolichyl-diphosphooligosaccharide--protein glycosyltransferase 48 kDa subunit)
- LOC104454222 (dolichyl-diphosphooligosaccharide--protein glycosyltransferase subunit 1B)
- LOC104454295 (dolichyl-phosphate beta-glucosyltransferase)
- LOC104454408 (GDP-Man:Man(3)GlcNAc(2)-PP-Dol alpha-1,2-mannosyltransferase)
- LOC104454409 (protein RFT1 homolog)
- LOC104454536 (hydroxyproline O-arabinosyltransferase RDN2)
- LOC104455856 (beta-hexosaminidase 1)
- LOC104456463 (dolichyl-diphosphooligosaccharide--protein glycosyltransferase subunit DAD1)
- LOC104456601 (alpha-1,6-mannosyl-glycoprotein 2-beta-N-acetylglucosaminyltransferase)
- LOC104456792 (dol-P-Man:Man(5)GlcNAc(2)-PP-Dol alpha-1,3-mannosyltransferase)
- LOC104456991 (polyprenol reductase 2)

Protein modification > methylation (6):
- Eucgr.D01405
- LOC104436649 (protein arginine N-methyltransferase PRMT10)
- LOC104441909 (protein arginine N-methyltransferase 7)
- LOC104450875 (tricin synthase 1)
- LOC104454027 (protein-S-isoprenylcysteine O-methyltransferase A)
- LOC104454077 (protein-S-isoprenylcysteine O-methyltransferase A)

Protein modification > targeting peptide maturation (43):
- LOC104421105 (probable zinc metalloprotease EGY2, chloroplastic)
- LOC104448705 (signal peptide peptidase-like 1)
- Eucgr.L03207
- LOC104421470 (signal peptide peptidase)
- LOC104447768 (thylakoidal processing peptidase 1, chloroplastic)
- LOC104441734 (signal peptide peptidase-like 2)
- LOC104456044 (probable mitochondrial-processing peptidase subunit beta, mitochondrial)
- LOC104433040 (gamma-secretase subunit APH1-like)
- LOC104449456 (signal peptidase complex catalytic subunit SEC11A)
- LOC104454372 (probable signal peptidase complex subunit 2)
- LOC104431590 (mitochondrial inner membrane protease subunit 1)
- LOC104438177 (xaa-Pro dipeptidase)
- LOC104445846 (membrane-bound transcription factor site-2 protease homolog)
- Eucgr.F02385
- LOC104425312 (presenilin-like protein At1g08700)
- LOC104438271 (subtilisin-like protease SBT6.1)
- LOC104438266 (chloroplast processing peptidase)
- LOC104417159 (carboxyl-terminal-processing peptidase 2, chloroplastic)
- LOC104435335 (membrane metalloprotease ARASP, chloroplastic)
- Eucgr.B01125
- LOC104453208 (presequence protease 2, chloroplastic/mitochondrial)
- LOC104449928 (mitochondrial-processing peptidase subunit alpha)
- LOC104414233 (signal peptide peptidase-like 3)
- LOC104433663 (probable signal peptidase complex subunit 1)
- LOC104444807 (carboxyl-terminal-processing peptidase 1, chloroplastic)
- LOC104445389 (carboxyl-terminal-processing peptidase 3, chloroplastic)
- LOC104440805 (mitochondrial inner membrane protease subunit 1)
- LOC104442110 (signal peptide peptidase-like 4)
- LOC104425297 (probable zinc metalloprotease EGY1, chloroplastic)
- LOC104452153 (stromal processing peptidase, chloroplastic)
- LOC104430219 (intermediate cleaving peptidase 55, mitochondrial)
- LOC104449740 (nicastrin)
- LOC104428635 (signal peptidase complex subunit 3B)
- Eucgr.F02110
- LOC104419188 (mitochondrial inner membrane protease ATP23)
- Eucgr.L00254
- LOC104415540 (signal peptidase complex subunit 3B)
- LOC104419186 (mitochondrial inner membrane protease subunit 2)
- LOC104418119 (probable gamma-secretase subunit PEN-2)
- Eucgr.A00271
- LOC104424338 (mitochondrial intermediate peptidase, mitochondrial)
- LOC104436674 (signal peptidase complex catalytic subunit SEC11A)
- LOC104438199 (mitochondrial-processing peptidase subunit alpha)

Protein modification > cysteine disulfide formation (15):
- LOC104421685 (protein disulfide isomerase-like 5-1)
- LOC104422808 (thiol-disulfide oxidoreductase LTO1)
- LOC104424708 (protein disulfide isomerase-like 2-3)
- LOC104426806 (protein disulfide-isomerase like 2-1)
- LOC104432871 (protein disulfide isomerase-like 1-4)
- LOC104433182 (sulfhydryl oxidase 2)
- LOC104433186 (sulfhydryl oxidase 2)
- LOC104437343 (protein disulfide-isomerase 5-2)
- LOC104440773 (endoplasmic reticulum oxidoreductin-1)
- LOC104448144 (protein SPA, chloroplastic)
- LOC104449878 (protein disulfide isomerase-like 1-6)
- LOC104450030 (endoplasmic reticulum oxidoreductin-1)
- LOC104450929 (protein disulfide-isomerase)
- LOC104453104 (FAD-linked sulfhydryl oxidase ERV1)
- LOC104454037 (mitochondrial intermembrane space import and assembly protein 40 homolog)

Protein modification > protein folding (46):
Eucgr.B02139 Eucgr.F01800 Eucgr.J00463 Eucgr.L02444 LOC104414243 LOC104415657 LOC104418238 LOC104418441 LOC104418760 LOC104418929 LOC104419277 LOC104419887 LOC104421081 LOC104421284 LOC104422748 LOC104425694 LOC104425832 LOC104425929 LOC104426049 LOC104426628 LOC104427455 LOC104427811 LOC104430619 LOC104432526 LOC104432646
LOC104434228 LOC104436283 LOC104436322 LOC104437060 LOC104437301 LOC104441530 LOC104444336 LOC104444349 LOC104444604 LOC104445838 LOC104448412 LOC104448852 LOC104449247 LOC104449559 LOC104450267 LOC104450405 LOC104453565 LOC104453929 LOC104454526 LOC104454645 LOC104456507

Protein modification > acetylation (11):
LOC104437074, LOC104434120, LOC104424271, LOC104453523, LOC104456376, LOC104445415, LOC104421888, LOC104454216, LOC104449853, Eucgr.H04873, LOC104426660

Protein modification > lipidation (34):
- Eucgr.A00272
- Eucgr.B01002
- Eucgr.D02232
- Eucgr.L02278
- LOC104418081 (farnesylcysteine lyase-like)
- LOC104419274 (protein farnesyltransferase subunit beta)
- LOC104419293 (GPI ethanolamine phosphate transferase 1)
- LOC104419573 (uncharacterized LOC104419573)
- LOC104419818 (probable protein S-acyltransferase 23)
- LOC104420895 (geranylgeranyl transferase type-1 subunit beta)
- LOC104421495 (uncharacterized LOC104421495)
- LOC104421635 (phosphatidylinositol N-acetylglucosaminyltransferase subunit A)
- LOC104422638 (glycosylphosphatidylinositol anchor attachment 1 protein)
- LOC104425717 (GPI transamidase component PIG-S)
- LOC104429492 (putative GPI-anchor transamidase)
- LOC104430115 (glycosylphosphatidylinositol anchor attachment 1 protein)
- LOC104430492 (protein farnesyltransferase/geranylgeranyltransferase type-1 subunit alpha)
- LOC104433178 (protein farnesyltransferase/geranylgeranyltransferase type-1 subunit alpha)
- LOC104433400 (N-acetylglucosaminyl-phosphatidylinositol de-N-acetylase)
- LOC104436007 (GPI mannosyltransferase 3)
- LOC104436459 (glycylpeptide N-tetradecanoyltransferase 1)
- LOC104438625 (protein S-acyltransferase 24)
- LOC104438883 (protein S-acyltransferase 24)
- LOC104442054 (glycylpeptide N-tetradecanoyltransferase 1)
- LOC104443523 (phosphatidylinositol-glycan biosynthesis class X protein)
- LOC104443770 (phosphatidylinositol glycan anchor biosynthesis class U protein)
- LOC104444491 (N-acetylglucosaminyl-phosphatidylinositol biosynthetic protein gpi1)
- LOC104444510 (phosphatidylinositol N-acetylglucosaminyltransferase subunit P)
- LOC104445280 (GPI transamidase component PIG-T)
- LOC104449239 (GPI mannosyltransferase 2)
- LOC104450650 (phosphatidylinositol-glycan biosynthesis class F protein)
- LOC104454053 (phosphatidylinositol N-acetylglucosaminyltransferase subunit C)
- LOC104456015 (GPI mannosyltransferase 1)
- LOC104456173 (putative GPI-anchor transamidase)

Protein modification > phosphorylation (1629):
Eucgr.A00049, Eucgr.A00250, Eucgr.A00262, Eucgr.A00293, Eucgr.A00690, Eucgr.A00691, Eucgr.A01340, Eucgr.A01341, Eucgr.A01344, Eucgr.A01354, Eucgr.A01745, Eucgr.A01752, Eucgr.A01759, Eucgr.A01762, Eucgr.A01764, Eucgr.A01943, Eucgr.A02054, Eucgr.A02056, Eucgr.B00256, Eucgr.B00258, Eucgr.B00269, Eucgr.B00273, Eucgr.B00274, Eucgr.B00278, Eucgr.B00282,
Eucgr.B00288, Eucgr.B00289, Eucgr.B00747, Eucgr.B00894, Eucgr.B00900, Eucgr.B00960, Eucgr.B01034, Eucgr.B01620, Eucgr.B01621, Eucgr.B02130, Eucgr.B02699, Eucgr.B02824, Eucgr.B02829, Eucgr.B02843, Eucgr.B02903, Eucgr.B02930, Eucgr.B02985, Eucgr.B02988, Eucgr.C00560, Eucgr.C00631, Eucgr.C00849, Eucgr.C00974, Eucgr.C00989, Eucgr.C01141, Eucgr.C01185,
Eucgr.C01556, Eucgr.C01607, Eucgr.C01820, Eucgr.C01828, Eucgr.C01832, Eucgr.C01997, Eucgr.C02031, Eucgr.C02042, Eucgr.C02048, Eucgr.C02113, Eucgr.C02116, Eucgr.C02118, Eucgr.C02356, Eucgr.C02587, Eucgr.C02772, Eucgr.C02977, Eucgr.C02978, Eucgr.C03080, Eucgr.C03125, Eucgr.C03141, Eucgr.C03327, Eucgr.C03742, Eucgr.D00120, Eucgr.D00237, Eucgr.D00272,
Eucgr.D00419, Eucgr.D00436, Eucgr.D00437, Eucgr.D00438, Eucgr.D00446, Eucgr.D00447, Eucgr.D00451, Eucgr.D00454, Eucgr.D00462, Eucgr.D00778, Eucgr.D00793, Eucgr.D00802, Eucgr.D00824, Eucgr.D00841, Eucgr.D00843, Eucgr.D00886, Eucgr.D00889, Eucgr.D00896, Eucgr.D00906, Eucgr.D00907, Eucgr.D00910, Eucgr.D00918, Eucgr.D00925, Eucgr.D01371, Eucgr.D01545,
Eucgr.D01548, Eucgr.E00131, Eucgr.E00238, Eucgr.E00241, Eucgr.E00499, Eucgr.E01550, Eucgr.E01674, Eucgr.E01837, Eucgr.E01853, Eucgr.E01919, Eucgr.E01920, Eucgr.E02844, Eucgr.E02998, Eucgr.E03024, Eucgr.E03054, Eucgr.E03056, Eucgr.E03337, Eucgr.E03344, Eucgr.E03459, Eucgr.E03585, Eucgr.E03589, Eucgr.E03619, Eucgr.E03649, Eucgr.E03656, Eucgr.E03662,
Eucgr.E03663, Eucgr.E03670, Eucgr.E03712, Eucgr.E03718, Eucgr.E03734, Eucgr.E03738, Eucgr.E03745, Eucgr.E03750, Eucgr.E03766, Eucgr.E03785, Eucgr.E04087, Eucgr.E04129, Eucgr.E04137, Eucgr.E04138, Eucgr.E04147, Eucgr.E04156, Eucgr.E04192, Eucgr.E04197, Eucgr.E04199, Eucgr.F00164, Eucgr.F00170, Eucgr.F00222, Eucgr.F00612, Eucgr.F00613, Eucgr.F00807,
Eucgr.F00845, Eucgr.F00846, Eucgr.F00866, Eucgr.F01024, Eucgr.F01040, Eucgr.F01041, Eucgr.F01042, Eucgr.F01044, Eucgr.F01048, Eucgr.F01049, Eucgr.F01050, Eucgr.F01056, Eucgr.F01162, Eucgr.F01312, Eucgr.F01313, Eucgr.F01332, Eucgr.F01343, Eucgr.F01346, Eucgr.F01353, Eucgr.F01357, Eucgr.F01359, Eucgr.F01360, Eucgr.F01362, Eucgr.F01797, Eucgr.F01935,
Eucgr.F02114, Eucgr.F02115, Eucgr.F02120, Eucgr.F02121, Eucgr.F02122, Eucgr.F02284, Eucgr.F02289, Eucgr.F02590, Eucgr.F02611, Eucgr.F03146, Eucgr.F03308, Eucgr.F03369, Eucgr.F03371, Eucgr.F03372, Eucgr.F03872, Eucgr.F04037, Eucgr.F04077, Eucgr.F04180, Eucgr.F04289, Eucgr.F04291, Eucgr.F04294, Eucgr.F04301, Eucgr.F04321, Eucgr.F04430, Eucgr.F04434,
Eucgr.G00038, Eucgr.G00041, Eucgr.G00558, Eucgr.G00627, Eucgr.G00662, Eucgr.G00848, Eucgr.G00941, Eucgr.G00951, Eucgr.G01015, Eucgr.G01017, Eucgr.G01055, Eucgr.G01164, Eucgr.G01172, Eucgr.G01237, Eucgr.G01353, Eucgr.G01510, Eucgr.G01587, Eucgr.G01593, Eucgr.G02243, Eucgr.G02279, Eucgr.G02972, Eucgr.G02973, Eucgr.G02981, Eucgr.G02982, Eucgr.G03054,
Eucgr.H00062, Eucgr.H00063, Eucgr.H00707, Eucgr.H01060, Eucgr.H01063, Eucgr.H01182, Eucgr.H01363, Eucgr.H01441, Eucgr.H01495, Eucgr.H01496, Eucgr.H01502, Eucgr.H01504, Eucgr.H01505, Eucgr.H01642, Eucgr.H01643, Eucgr.H01648, Eucgr.H01649, Eucgr.H01926, Eucgr.H02353, Eucgr.H02591, Eucgr.H02723, Eucgr.H03274, Eucgr.H03724, Eucgr.H03769, Eucgr.H04641,
Eucgr.H05092, Eucgr.I00470, Eucgr.I00752, Eucgr.I00754, Eucgr.I00757, Eucgr.I00777, Eucgr.I00778, Eucgr.I00850, Eucgr.I00916, Eucgr.I02194, Eucgr.I02732, Eucgr.I02734, Eucgr.J00858, Eucgr.J01484, Eucgr.J01487, Eucgr.J01489, Eucgr.J02541, Eucgr.J02543, Eucgr.J02544, Eucgr.J02971, Eucgr.K00002, Eucgr.K00400, Eucgr.K01060, Eucgr.K01177, Eucgr.K01182,
Eucgr.K01465, Eucgr.K01467, Eucgr.K01470, Eucgr.K01743, Eucgr.K01759, Eucgr.K01762, Eucgr.K01781, Eucgr.K01793, Eucgr.K01987, Eucgr.K02000, Eucgr.K02103, Eucgr.K02153, Eucgr.K02378, Eucgr.K02404, Eucgr.K02406, Eucgr.K02463, Eucgr.K02986, Eucgr.K03069, Eucgr.K03075, Eucgr.K03082, Eucgr.K03083, Eucgr.K03090, Eucgr.K03091, Eucgr.K03093, Eucgr.K03097,
Eucgr.K03098, Eucgr.K03099, Eucgr.K03103, Eucgr.K03222, Eucgr.K03223, Eucgr.K03230, Eucgr.K03234, Eucgr.K03236, Eucgr.K03350, Eucgr.L00026, Eucgr.L00031, Eucgr.L00172, Eucgr.L00178, Eucgr.L00181, Eucgr.L00196, Eucgr.L00201, Eucgr.L00207, Eucgr.L00299, Eucgr.L00303, Eucgr.L00313, Eucgr.L00361, Eucgr.L00370, Eucgr.L00407, Eucgr.L00412, Eucgr.L00425,
Eucgr.L00468, Eucgr.L00469, Eucgr.L00483, Eucgr.L00487, Eucgr.L00566, Eucgr.L00692, Eucgr.L00821, Eucgr.L00893, Eucgr.L00961, Eucgr.L00962, Eucgr.L00963, Eucgr.L01004, Eucgr.L01058, Eucgr.L01093, Eucgr.L01155, Eucgr.L01382, Eucgr.L01483, Eucgr.L01497, Eucgr.L01528, Eucgr.L01531, Eucgr.L01594, Eucgr.L01618, Eucgr.L01784, Eucgr.L01787, Eucgr.L01824,
Eucgr.L01857, Eucgr.L02048, Eucgr.L02124, Eucgr.L02203, Eucgr.L02210, Eucgr.L02336, Eucgr.L02445, Eucgr.L02485, Eucgr.L02496, Eucgr.L02548, Eucgr.L02564, Eucgr.L02646, Eucgr.L02656, Eucgr.L02764, Eucgr.L02820, Eucgr.L02854, Eucgr.L02888, Eucgr.L02889, Eucgr.L02928, Eucgr.L02993, Eucgr.L03256, Eucgr.L03283, Eucgr.L03300, Eucgr.L03402, Eucgr.L03682,
LOC104414044, LOC104414057, LOC104414070, LOC104414077, LOC104414078, LOC104414098, LOC104414123, LOC104414167, LOC104414172, LOC104414259, LOC104414265, LOC104414365, LOC104414479, LOC104414480, LOC104414506, LOC104414507, LOC104414514, LOC104414561, LOC104414597, LOC104414598, LOC104414610, LOC104414640, LOC104414650, LOC104414767, LOC104414820,
LOC104414886, LOC104414887, LOC104414945, LOC104414988, LOC104415009, LOC104415089, LOC104415099, LOC104415115, LOC104415160, LOC104415235, LOC104415268, LOC104415291, LOC104415362, LOC104415408, LOC104415423, LOC104415461, LOC104415464, LOC104415491, LOC104415513, LOC104415537, LOC104415553, LOC104415613, LOC104415647, LOC104415649, LOC104415695,
LOC104415719, LOC104415738, LOC104415763, LOC104415780, LOC104415823, LOC104415867, LOC104415891, LOC104415916, LOC104415965, LOC104415974, LOC104416030, LOC104416038, LOC104416068, LOC104416279, LOC104416289, LOC104416290, LOC104416291, LOC104416294, LOC104416318, LOC104416363, LOC104416365, LOC104416367, LOC104416371, LOC104416498, LOC104416508,
LOC104416509, LOC104416546, LOC104416550, LOC104416624, LOC104416909, LOC104416944, LOC104416946, LOC104416947, LOC104416949, LOC104416951, LOC104417009, LOC104417030, LOC104417051, LOC104417054, LOC104417058, LOC104417092, LOC104417141, LOC104417145, LOC104417146, LOC104417154, LOC104417487, LOC104417574, LOC104417619, LOC104417667, LOC104417683,
LOC104417698, LOC104417828, LOC104417869, LOC104417952, LOC104417962, LOC104417971, LOC104417981, LOC104418003, LOC104418014, LOC104418023, LOC104418082, LOC104418145, LOC104418170, LOC104418186, LOC104418270, LOC104418339, LOC104418351, LOC104418364, LOC104418402, LOC104418449, LOC104418495, LOC104418496, LOC104418518, LOC104418545, LOC104418559
